RIG-I-like receptor signaling pathway - Peromyscus leucopus (white-footed mouse)
KEGG pathway pleu04622
Organism: Peromyscus leucopus (white-footed mouse) (Eukaryotes > Animals > Mammals > Rodents)
Projected from a reference pathway through KEGG orthologs, so not all of it need apply to this organism.
Class: Organismal Systems > Immune system

Specific families of pattern recognition receptors are responsible for detecting viral pathogens and generating innate immune responses. Non-self RNA appearing in a cell as a result of intracellular viral replication is recognized by a family of cytosolic RNA helicases termed RIG-I-like receptors (RLRs). The RLR proteins include RIG-I, MDA5, and LGP2 and are expressed in both immune and nonimmune cells. Upon recognition of viral nucleic acids, RLRs recruit specific intracellular adaptor proteins to initiate signaling pathways that lead to the synthesis of type I interferon and other inflammatory cytokines, which are important for eliminating viruses.

Interactions and regulation (reference wiring, genes placed by orthology)
Trim25/114707096 [TRIM25] activates Rigi by ubiquitination.
Rigi activates Mavs.
Mavs binds Traf3/114697589 [TRAF3], Tradd, Traf2 and Traf6.
Tradd binds Traf3/114697589 [TRAF3], Tank and the complex of Fadd + Ripk1.
Traf3/114697589 [TRAF3] binds Tank.
Traf2 activates Map3k7.
Map3k7 indirectly activates Nfkb1/Rela and Mapk12 group (Mapk12, Mapk11, Mapk13, Mapk14).
Nfkb1/Rela induces expression of 114685140 [IFNA] group (114685140 [IFNA], 114685141 [IFNA], 114685144 [IFNA], 114685147 [IFNA], 114685149 [IFNA], 114685150 [IFNA], 114685151 [IFNA], 114685152 [IFNA], 114685154 [IFNA], 114685155 [IFNA], 114688453 [IFNA], 114688454 [IFNA], 114688456 [IFNA], 114688459 [IFNA], 114688460 [IFNA], 114688461 [IFNA], 114688462 [IFNA], 114688463 [IFNA], 114689321 [IFNA], 114689322 [IFNA]), Ifnb1, Ifne, Ifnk, Tnf, Il12a/Il12b and Cxcl10.
Traf6 activates Map3k1.
Map3k1 indirectly activates Nfkb1/Rela, Mapk9/Mapk10/Mapk8 and Mapk12 group.
Cyld inhibits Rigi.
Rnf125 inhibits Rigi by ubiquitination.
Isg15 binds Rigi.
The complex of Atg5 + 114710063 [ATG12]/119086120 [ATG12] binds Rigi and Mavs.
Sting1 binds Mavs.
Sike1 inhibits Ikbke.
Ddx3x/114698204 [DDX3X] binds Tbk1.
Pin1 binds Irf3.
Irf3 induces expression of 114685140 [IFNA] group, Ifnb1, Ifne and Ifnk.
Adar inhibits RNA.
Dhx58 inhibits Rigi.
Dhx58 activates Ifih1.
Ifih1 activates Mavs.
Tkfc inhibits Ifih1.
Rnf125 inhibits Ifih1 by ubiquitination.
Znfx1 activates Mavs.
Nlrx1 inhibits Mavs.
Otud5 inhibits Traf3/114697589 [TRAF3].
The complex of Tank + Azi2 + Tbkbp1 activates Ikbkg.
The complex of Ikbke + Tbk1 + Ikbkg activates Irf3 and Irf7 by phosphorylation.
Irf7 induces expression of 114685140 [IFNA] group, Ifnb1, Ifne and Ifnk.
Fadd activates Casp8.
Casp8 indirectly activates the complex of Chuk + Ikbkb + Ikbkg.
Ikbkb phosphorylates Nfkbib/Nfkbia.
Nfkbib/Nfkbia dissociates from Nfkb1/Rela.

Genes
Tradd (114681076): tumor necrosis factor receptor type 1-associated DEATH domain protein [K03171]
Mapk9 (114681520): mitogen-activated protein kinase 9 isoform X1 [K04440; EC 2.7.11.24]
Rela (114682099): transcription factor p65 [K04735]
Dhx58 (114682806): probable ATP-dependent RNA helicase DHX58 isoform X1 [K12649; EC 5.6.2.6]
Nfkb1 (114683205): nuclear factor NF-kappa-B p105 subunit [K02580]
Azi2 (114683742): 5-azacytidine-induced protein 2 [K12651]
Atg5 (114684401): autophagy protein 5 isoform X1 [K08339]
Nfkbib (114684706): NF-kappa-B inhibitor beta [K02581]
Ifnb1 (114685139): interferon beta [K05415]
114685140: interferon alpha-12-like [K05414]
114685141: interferon alpha-12-like [K05414]
114685144: interferon alpha-12-like [K05414]
114685147: interferon alpha-12-like [K05414]
114685149: interferon alpha-12-like [K05414]
114685150: interferon alpha-12-like [K05414]
114685151: interferon alpha-12-like [K05414]
114685152: interferon alpha-12-like [K05414]
114685154: interferon alpha-12-like [K05414]
114685155: interferon alpha-12-like [K05414]
Irf3 (114687156): interferon regulatory factor 3 isoform X1 [K05411]
114688453: interferon alpha-12-like [K05414]
114688454: interferon alpha-12-like [K05414]
114688456: interferon alpha-12-like [K05414]
114688459: interferon alpha-13-like [K05414]
114688460: interferon alpha-12-like [K05414]
114688461: interferon alpha-12-like [K05414]
114688462: interferon alpha-12-like [K05414]
114688463: interferon alpha-12-like [K05414]
114689321: interferon alpha-13-like [K05414]
114689322: interferon alpha-12-like [K05414]
Il12b (114689882): interleukin-12 subunit beta [K05425]
Ifih1 (114690408): interferon-induced helicase C domain-containing protein 1 [K12647; EC 5.6.2.6]
Nlrx1 (114691163): NLR family member X1 isoform X1 [K12653]
Tank (114691668): TRAF family member-associated NF-kappa-B activator isoform X1 [K12650]
Il12a (114691738): interleukin-12 subunit alpha [K05406]
Mapk10 (114691777): mitogen-activated protein kinase 10 isoform X1 [K04440; EC 2.7.11.24]
Znfx1 (114692658): NFX1-type zinc finger-containing protein 1 isoform X1 [K27391]
Traf2 (114692795): TNF receptor-associated factor 2 isoform X1 [K03173; EC 2.3.2.27]
Tbkbp1 (114692949): TANK-binding kinase 1-binding protein 1 isoform X1 [K12652]
Mapk12 (114693019): mitogen-activated protein kinase 12 [K04441; EC 2.7.11.24]
Mapk11 (114693020): mitogen-activated protein kinase 11 isoform X5 [K04441; EC 2.7.11.24]
Tbk1 (114693293): serine/threonine-protein kinase TBK1 [K05410; EC 2.7.11.10]
Nfkbia (114693378): NF-kappa-B inhibitor alpha [K04734]
Irf7 (114693632): interferon regulatory factor 7 isoform X1 [K09447]
Fadd (114694438): FAS-associated death domain protein [K02373]
Pin1 (114695195): peptidyl-prolyl cis-trans isomerase NIMA-interacting 1 [K09578; EC 5.2.1.8]
Map3k7 (114695419): mitogen-activated protein kinase kinase kinase 7 isoform X1 [K04427; EC 2.7.11.25]
114697589: TNF receptor-associated factor 3 [K03174]
Ddx3x (114697639): ATP-dependent RNA helicase DDX3X isoform X2 [K11594; EC 5.6.2.7]
Ikbke (114698057): inhibitor of nuclear factor kappa-B kinase subunit epsilon isoform X2 [K07211; EC 2.7.11.10]
114698204: ATP-dependent RNA helicase DDX3X [K11594; EC 5.6.2.7]
Ifne (114698356): interferon epsilon [K05442]
Sike1 (114698579): suppressor of IKBKE 1 isoform X1 [K12656]
Trim25 (114699246): E3 ubiquitin/ISG15 ligase TRIM25 [K10652; EC 2.3.2.27]
Mapk8 (114699348): mitogen-activated protein kinase 8 isoform X1 [K04440; EC 2.7.11.24]
Ifnk (114699420): interferon kappa [K05441]
Mavs (114699515): LOW QUALITY PROTEIN: mitochondrial antiviral-signaling protein [K12648]
Ripk1 (114701254): receptor-interacting serine/threonine-protein kinase 1 [K02861; EC 2.7.11.1]
Otud5 (114701297): OTU domain-containing protein 5 isoform X1 [K12655; EC 3.4.19.12]
Cxcl10 (114701754): C-X-C motif chemokine 10 [K12671]
Map3k1 (114702950): LOW QUALITY PROTEIN: mitogen-activated protein kinase kinase kinase 1 [K04416; EC 2.7.11.25]
Traf3 (114703073): TNF receptor-associated factor 3 isoform X1 [K03174]
Rigi (114703265): antiviral innate immune response receptor RIG-I isoform X1 [K12646; EC 5.6.2.6]
Tkfc (114703419): triokinase/FMN cyclase [K00863; EC 2.7.1.28, 2.7.1.29, 4.6.1.15]
Casp8 (114704437): caspase-8 [K04398; EC 3.4.22.61]
Rnf125 (114704991): E3 ubiquitin-protein ligase RNF125 [K12170; EC 2.3.2.27]
Sting1 (114705142): stimulator of interferon genes protein [K12654]
Ikbkb (114705738): inhibitor of nuclear factor kappa-B kinase subunit beta isoform X1 [K07209; EC 2.7.11.10]
Tnf (114705817): tumor necrosis factor [K03156]
Mapk13 (114706162): mitogen-activated protein kinase 13 [K04441; EC 2.7.11.24]
Mapk14 (114706165): mitogen-activated protein kinase 14 isoform X1 [K04441; EC 2.7.11.24]
Ikbkg (114706175): NF-kappa-B essential modulator isoform X1 [K07210]
Chuk (114706431): inhibitor of nuclear factor kappa-B kinase subunit alpha isoform X1 [K04467; EC 2.7.11.10]
114707096: tripartite motif-containing protein 25 [K10652; EC 2.3.2.27]
Adar (114707958): double-stranded RNA-specific adenosine deaminase isoform X1 [K12968; EC 3.5.4.37]
Isg15 (114708271): ubiquitin-like protein ISG15 [K12159]
Cyld (114708494): ubiquitin carboxyl-terminal hydrolase CYLD [K08601; EC 3.4.19.12]
114710063: ubiquitin-like protein ATG12 [K08336]
Traf6 (114710754): TNF receptor-associated factor 6 [K03175; EC 2.3.2.27]
119086120: ubiquitin-like protein ATG12 [K08336]

Compounds on the reference map, across all species
RNA

Related pathways
MAPK signaling pathway; Ubiquitin mediated proteolysis; Apoptosis; JAK-STAT signaling pathway
